Pathway: Cationic antimicrobial peptide (CAMP) resistance - Anaerolineaceae bacterium oral taxon 439
KEGG pathway abao01503
Organism: Anaerolineaceae bacterium oral taxon 439 (Prokaryotes > Bacteria > Chloroflexota > unclassified Anaerolineaceae)
Genes are placed on KEGG's reference pathway by orthology. The organism may not use every step.
Class: Human Diseases > Drug resistance: antimicrobial

Genes
  BEQ56_07265: hypothetical protein [K01448; EC 3.5.1.28]
  BEQ56_01835: hypothetical protein [K04771; EC 3.4.21.107]
  BEQ56_02630: hypothetical protein [K04771; EC 3.4.21.107]
